Organism: Fragaria vesca
Source: PlantRegMap
Method: promoter motif matches that lie in conserved elements or pass the FunTFBS conservation filter

Targets with a functional binding site (FunTFBS) (6):
gene05034-v1.0-hybrid gene19982-v1.0-hybrid gene20599-v1.0-hybrid gene23316-v1.0-hybrid gene25823-v1.0-hybrid gene31825-v1.0-hybrid

Targets with a motif in a conserved element (10):
gene06026-v1.0-hybrid, gene08160-v1.0-hybrid, gene09490-v1.0-hybrid, gene13516-v1.0-hybrid, gene20327-v1.0-hybrid, gene20328-v1.0-hybrid, gene21598-v1.0-hybrid, gene22393-v1.0-hybrid, gene26212-v1.0-hybrid, gene26703-v1.0-hybrid

Regulon: gene09683-v1.0-hybrid targets
